Cell cycle organisation > organelle division > mitochondrion and peroxisome division > PEX11-repression factor (FHA3)
Gossypium hirsutum, MapMan bin assignment (PLAZA 5.0)

Identifier: 13.6.2.6
Parent bin: Cell cycle organisation > organelle division > mitochondrion and peroxisome division

Genes assigned to this bin (2):
- Gohir.D02G042900
- Gohir.A02G036200
